EMBL GEMs Carnobacterium gallinarum DSM 4847 MT44: genome-scale metabolic model of Carnobacterium gallinarum DSM 4847 MT44
Built automatically with CarveMe from the RefSeq genome (Machado et al. 2018, PMID 30192979).

The model has 1290 reactions, 970 metabolites and 672 genes. Metabolites by compartment: cytosol 739, extracellular space 143, periplasm 88.
The model file names no subsystems; reactions are grouped by the subsystem or pathway that their identifiers have in BiGG, VMH, KEGG or MetaCyc, so a group may be only a fragment of its pathway.

Subsystems (reactions, genes):
- Exchange and demand reactions: 144, 0
- Transport: 102, 117
- Cell Envelope Biosynthesis: 101, 36
- Cofactor and Prosthetic Group Biosynthesis: 93, 71
- Glycerophospholipid metabolism: 88, 12
- Nucleotide Salvage Pathway: 83, 48
- Alternate Carbon Metabolism: 77, 72
- Transport, Inner Membrane: 56, 30
- Membrane Lipid Metabolism: 32, 13
- Inorganic Ion Transport and Metabolism: 29, 10
- Transport, extracellular: 27, 20
- Transport, Outer Membrane Porin: 26, 1
- Tyrosine, Tryptophan, and Phenylalanine Metabolism: 22, 22
- Purine and Pyrimidine Biosynthesis: 18, 19
- Methionine Metabolism: 18, 9
- Glycolysis / Gluconeogenesis: 18, 26
- Valine, leucine, and isoleucine metabolism: 16, 10
- Arginine and proline metabolism: 15, 15
- Threonine and Lysine Metabolism: 14, 16
- Lipopolysaccharide Biosynthesis / Recycling: 14, 2
- Carbohydrates and related molecules: 13, 9
- Reactions with no subsystem: 13, 11
- Nucleotides and nucleic acids: 12, 7
- Amino acids and related molecules: 12, 9
- Cysteine Metabolism: 11, 8
- Folate Metabolism: 9, 7
- Glycine and Serine Metabolism: 9, 10
- Pentose phosphate pathway: 9, 11
- Membrane Metabolism: 9, 0
- Pyruvate metabolism: 8, 8
- Oxidative Phosphorylation: 8, 8
- Methylglyoxal Metabolism: 7, 10
- Aromatic Compounds Degradation, B Ketoadipate pathway: 6, 2
- Galactose metabolism: 6, 5
- Citric Acid Cycle: 6, 7
- Nitrogen metabolism: 6, 7
- Starch and sucrose metabolism: 6, 7
- Sterol Biosynthesis: 6, 3
- Butanoate metabolism: 5, 2
- Pyrimidine metabolism: 5, 3
- Fatty Acid Metabolism: 5, 0
- Vitamins and Cofactor Biosynthesis: 5, 2
- Nucleotide Metabolism: 4, 4
- Amino Acid Metabolism: 4, 4
- Alanine and Aspartate Metabolism: 4, 9
- Central Metabolism: 4, 3
- NAD Metabolism: 4, 3
- Murein Recycling: 3, 0
- Purine metabolism: 3, 2
- ATP-driven transport: 3, 8
- Membrane bioenergetics: 3, 5
- Folate biosynthesis: 3, 3
- Polyprenyl Metabolism: 3, 1
- Fructose and mannose metabolism: 3, 3
- Glutamate metabolism: 3, 3
- Transport, Outer Membrane: 3, 1
- Murein Biosynthesis: 3, 5
- Anaplerotic Reactions: 3, 3
- PHAs Metabolism: 2, 0
- Glycerolipid metabolism: 2, 3
- Histidine metabolism: 2, 2
- Aromatic Compound degradation: 2, 0
- Fatty acid synthesis: 2, 0
- Phosphate and sulfur: 2, 1
- Putative Transporters: 2, 2
- Glucan Metabolism: 2, 1
- Glyoxylate and dicarboxylate metabolism: 2, 3
- Biomass and maintenance functions: 2, 3
- TCA cycle: 2, 3
- Gluconeogenesis: 2, 1
- Glycine, serine, alanine, and threonine metabolism: 2, 1
- Xylan Metabolism: 2, 1
- Ubiquinone and other terpenoid-quinone biosynthesis: 1, 1
- Benzoate degradation: 1, 1
- Carbohydrate Metabolism: 1, 1
- Vitamins & Cofactor Biosynthesis: 1, 2
- Pyruvate Met: 1, 1
- Nucleotides: 1, 1
- Purine metabolism (De novo): 1, 2
- Stickland Reaction: 1, 1
- Phenylalanine, tyrosine and tryptophan biosynthesis: 1, 2
- ARG transport: 1, 1
- Cellulose Metabolism: 1, 1
- Alternate Carbon and Nitrogen source, Amines and Polyamines Metabolism: 1, 0
- Other Amino Acid Metabolism: 1, 1
- Valine, leucine and isoleucine degradation: 1, 0
- Energy Metabolism: 1, 0
- Glycine, serine and threonine metabolism: 1, 0
- One carbon pool by folate: 1, 2
- Glyoxylate Metabolism: 1, 1
- Calvin cycle/Pentose phosphate pathway: 1, 1
- Glutathione metabolism: 1, 1
- Lipids: 1, 1
- Laminarine Metabolism: 1, 1
- 1 2 Propanediol Catabolism: 1, 1
- Inositol Metabolism: 1, 1
- Sulfur metabolism: 1, 0
- Nicotinate and nicotinamide metabolism: 1, 1
- Nitrite metabolism: 1, 1
- Aromatic Acid Breakdown: 1, 1
- Propanoate metabolism: 1, 0
- Pyridoxine Metabolism: 1, 0
- Raffinose Metabolism: 1, 1
- Cofactor Metabolism: 1, 1
- Oxidoreduction of electron transfer metabolites: 1, 0
- SUCC transport: 1, 1
- Lipopolysaccharide biosynthesis: 1, 1
- Cofactor and Prosthetic Group Metabolism: 1, 3
- Nucleotide interconversion: 1, 0
- Thiamine metabolism: 1, 1
- Tryptophan metabolism: 1, 1
- Aminosugar metabolism: 1, 2

Biomass reaction Biomass reaction: 0.000215957 10-Formyltetrahydrofolate + 0.497466 L-Alanine + 0.000215957 S-Adenosyl-L-methionine + 0.286451 L-Arginine + 0.233442 L-Asparagine + 0.233442 L-Aspartate + 52.4155 ATP + 0.00504062 Calcium + 0.00504062 Chloride + 0.000557809 Coenzyme A + 9.68419e-05 Co2+ + 0.129292 CTP + 0.000686609 Cu2+ + 0.0886878 L-Cysteine + 0.0253397 DATP + 0.0261638 DCTP + 0.0261638 DGTP + 0.0253397 DTTP + 0.000215957 Flavin adenine dinucleotide oxidized + 0.00650293 Fe2+ + 0.00756142 Fe3+ + 0.254849 L-Glutamine + 0.254849 L-Glutamate + 0.59329 Glycine + 0.208303 GTP + 47.0666 H2O + 0.0917461 L-Histidine + 0.281354 L-Isoleucine + 0.189029 Potassium + 0.436303 L-Leucine + 0.332324 L-Lysine + 0.148832 L-Methionine + 0.00840103 Magnesium + 0.000215957 5,10-Methylenetetrahydrofolate + 0.000669178 Mn2+ + 9.68419e-05 Menaquinol 8 + 0.00177318 Nicotinamide adenine dinucleotide + 0.000432883 Nicotinamide adenine dinucleotide phosphate + 0.179414 L-Phenylalanine + 0.214074 L-Proline + 0.000215957 Pyridoxal 5'-phosphate + 0.000215957 Riboflavin + 0.208977 L-Serine + 0.004201 Sulfate + 0.000215957 5,6,7,8-Tetrahydrofolate + 0.000215957 Thiamine diphosphate + 0.245675 L-Threonine + 0.0550478 L-Tryptophan + 0.133541 L-Tyrosine + 0.0968419 Undecaprenyl-diphospho-N-acetylmuramoyl-(N-acetylglucosamine)-L-ala-D-glu-meso-2,6-diaminopimeloyl-D-ala-D-ala + 0.139553 UTP + 0.409798 L-Valine + 0.000330231 Zinc => 52.2462 ADP + 52.2462 H+ + 52.242 Phosphate + 0.749462 Diphosphate